5,6,7,8-tetrahydromethanopterin biosynthesis in Methanobrevibacter filiformis

Class: Cofactor biosynthesis. Proteins placed by automatic annotation (unreviewed entries).

Member: dihydroneopterin aldolase (EC 4.1.2.25). Genes: mptD (MBFIL_02680, A0A166F1V2)
  7,8-dihydroneopterin = 6-hydroxymethyl-7,8-dihydropterin + glycolaldehyde [RHEA:10540]
Member: 2-amino-4-hydroxy-6-hydroxymethyldihydropteridine diphosphokinase (EC 2.7.6.3). Genes: mptE (MBFIL_05370, A0A166CR87)
  6-hydroxymethyl-7,8-dihydropterin + ATP = (7,8-dihydropterin-6-yl)methyl diphosphate + AMP + H(+) [RHEA:11412]
Member: GTP cyclohydrolase IV (EC 3.5.4.39). Genes: folE2 (MBFIL_09890, A0A166BQS6)
  GTP + H2O = 7,8-dihydroneopterin 2',3'-cyclic phosphate + formate + diphosphate + H(+) [RHEA:25860]
Member: beta-ribofuranosylphenol 5'-phosphate synthase (EC 2.4.2.54). Genes: MBFIL_08250 (A0A166CI67)
  5-phospho-alpha-D-ribose 1-diphosphate + 4-hydroxybenzoate + H(+) = 4-(beta-D-ribofuranosyl)phenol 5'-phosphate + CO2 + diphosphate [RHEA:48556]
